# One carbon pool by folate - Macrococcoides canis
KEGG pathway mcak00670
Organism: Macrococcoides canis (Prokaryotes > Bacteria > Bacilli > Macrococcoides)
Projected from a reference pathway through KEGG orthologs, so not all of it need apply to this organism.
Class: Metabolism > Metabolism of cofactors and vitamins

C1-unit interconversion, prokaryotes (module M00140, complete in this genome):
(1) Tetrahydrofolate <=> 5,10-Methylenetetrahydrofolate. 5,10-Methylenetetrahydrofolate + Glycine + H2O <=> Tetrahydrofolate + L-Serine (R00945, EC 2.1.2.1). Catalysed by glycine hydroxymethyltransferase: glyA (MCCS_22810).
(2) 5,10-Methylenetetrahydrofolate <=> 5,10-Methenyltetrahydrofolate. 5,10-Methylenetetrahydrofolate + NADP+ <=> 5,10-Methenyltetrahydrofolate + NADPH (R01220, EC 1.5.1.5). Catalysed by methylenetetrahydrofolate dehydrogenase (NADP+) / methenyltetrahydrofolate cyclohydrolase: folD (MCCS_09040).
(3) 5,10-Methenyltetrahydrofolate <=> 10-Formyltetrahydrofolate. 5,10-Methenyltetrahydrofolate + H2O <=> 10-Formyltetrahydrofolate + H+ (R01655, EC 3.5.4.9). Catalysed by methylenetetrahydrofolate dehydrogenase (NADP+) / methenyltetrahydrofolate cyclohydrolase: folD.
(4) 10-Formyltetrahydrofolate <=> Tetrahydrofolate. Tetrahydrofolate + Formate + ATP <=> ADP + Orthophosphate + 10-Formyltetrahydrofolate (R00943, EC 6.3.4.3). Catalysed by formate--tetrahydrofolate ligase: fhs (MCCS_18180).

Further reactions:
Tetrahydrofolate <=> 5,10-Methylenetetrahydrofolate. [Protein]-S8-aminomethyldihydrolipoyllysine + Tetrahydrofolate <=> Dihydrolipoylprotein + 5,10-Methylenetetrahydrofolate + Ammonia (R04125, EC 2.1.2.10). Catalysed by glycine cleavage system T protein (aminomethyltransferase): gcvT (MCCS_13740).
5,10-Methylenetetrahydrofolate <=> Dihydrofolate. dUMP + 5,10-Methylenetetrahydrofolate <=> Dihydrofolate + dTMP (R02101, EC 2.1.1.45). Catalysed by thymidylate synthase: thyA (MCCS_12630).
Dihydrofolate <=> Tetrahydrofolate. Tetrahydrofolate + NAD+ <=> Dihydrofolate + NADH + H+ (R00936, EC 1.5.1.3). Catalysed by dihydrofolate reductase: folA (MCCS_12620).
Dihydrofolate <=> Tetrahydrofolate. Tetrahydrofolate + NADP+ <=> Dihydrofolate + NADPH + H+ (R00939, EC 1.5.1.3). Catalysed by dihydrofolate reductase: folA.
5,10-Methenyltetrahydrofolate => Folinic acid. Folinic acid <=> 5,10-Methenyltetrahydrofolate + H2O (R02300, EC 2.1.2.10). Catalysed by glycine cleavage system T protein (aminomethyltransferase): gcvT.
Folinic acid => 5,10-Methenyltetrahydrofolate. ATP + Folinic acid + H+ <=> ADP + Orthophosphate + 5,10-Methenyltetrahydrofolate (R02301, EC 6.3.3.2). Catalysed by 5-formyltetrahydrofolate cyclo-ligase: MCCS_14780.
5,10-Methenyltetrahydrofolate => Tetrahydrofolate. 5'-Phosphoribosylglycinamide + 5,10-Methenyltetrahydrofolate + H2O <=> 5'-Phosphoribosyl-N-formylglycinamide + Tetrahydrofolate (R04326, EC 2.1.2.2). Catalysed by phosphoribosylglycinamide formyltransferase 1: purN (MCCS_09130).
10-Formyltetrahydrofolate => Tetrahydrofolate. L-Methionyl-tRNA + 10-Formyltetrahydrofolate <=> Tetrahydrofolate + N-Formylmethionyl-tRNA (R03940, EC 2.1.2.9). Catalysed by methionyl-tRNA formyltransferase: fmt (MCCS_10290).
10-Formyltetrahydrofolate <=> Tetrahydrofolate. 10-Formyltetrahydrofolate + 5'-Phosphoribosylglycinamide <=> Tetrahydrofolate + 5'-Phosphoribosyl-N-formylglycinamide (R04325, EC 2.1.2.2). Catalysed by phosphoribosylglycinamide formyltransferase 1: purN.
10-Formyltetrahydrofolate <=> Tetrahydrofolate. 10-Formyltetrahydrofolate + 1-(5'-Phosphoribosyl)-5-amino-4-imidazolecarboxamide <=> Tetrahydrofolate + 1-(5'-Phosphoribosyl)-5-formamido-4-imidazolecarboxamide (R04560, EC 2.1.2.3). Catalysed by phosphoribosylaminoimidazolecarboxamide formyltransferase / IMP cyclohydrolase: purH (MCCS_09140).
Folate => Tetrahydrofolate. Tetrahydrofolate + 2 NAD+ <=> Folate + 2 NADH + 2 H+ (R00937, EC 1.5.1.3). Catalysed by dihydrofolate reductase: folA.
Folate => Tetrahydrofolate. Tetrahydrofolate + 2 NADP+ <=> Folate + 2 NADPH + 2 H+ (R00940, EC 1.5.1.3). Catalysed by dihydrofolate reductase: folA.
Folate <=> Dihydrofolate. Dihydrofolate + NAD+ <=> Folate + NADH + H+ (R02235, EC 1.5.1.3). Catalysed by dihydrofolate reductase: folA.
Folate <=> Dihydrofolate. Dihydrofolate + NADP+ <=> Folate + NADPH + H+ (R02236, EC 1.5.1.3). Catalysed by dihydrofolate reductase: folA.

Modules complete in this genome:
Tetrahydrofolate biosynthesis, GTP => THF (M00126)
C1-unit interconversion, prokaryotes (M00140)
Glycine cleavage system (M00621)
